A KEGG organism pathway
Organism: Saprolegnia parasitica (Eukaryotes > Protists > Stramenopiles > Oomycetes)
Derived from the reference map by orthology, which does not show that the pathway is active here.

## Reactions
* cis-4-Hydroxy-D-proline => 1-Pyrroline-4-hydroxy-2-carboxylate. cis-4-Hydroxy-D-proline + Oxygen <=> 1-Pyrroline-4-hydroxy-2-carboxylate + Hydrogen peroxide (R04221, EC 1.4.3.3). Catalysed by D-amino-acid oxidase: SPRG_03672, SPRG_17080.
* D-Ornithine => 5-Amino-2-oxopentanoic acid. D-Ornithine + H2O + Oxygen <=> 5-Amino-2-oxopentanoic acid + Ammonia + Hydrogen peroxide (R02457, EC 1.4.3.3). Catalysed by D-amino-acid oxidase: SPRG_03672, SPRG_17080.
* D-Arginine => 5-Guanidino-2-oxopentanoate. D-Arginine + H2O + Oxygen <=> 5-Guanidino-2-oxopentanoate + Ammonia + Hydrogen peroxide (R02923, EC 1.4.3.3). Catalysed by D-amino-acid oxidase: SPRG_03672, SPRG_17080.
* D-Glutamine => D-Glutamate. D-Glutamine + H2O <=> D-Glutamate + Ammonia (R01579, EC 3.5.1.2). Catalysed by glutaminase: SPRG_07064.
* D-Cysteine => Pyruvate. D-Cysteine + H2O <=> Hydrogen sulfide + Ammonia + Pyruvate (R01874, EC 4.4.1.15). Catalysed by D-cysteine desulfhydrase: SPRG_07198.
* D-Proline => 1-Pyrroline-2-carboxylate. D-Proline + Oxygen <=> 1-Pyrroline-2-carboxylate + Hydrogen peroxide (R02894, EC 1.4.3.3). Catalysed by D-amino-acid oxidase: SPRG_03672, SPRG_17080.

The pathway described above: D-Amino acid metabolism - Saprolegnia parasitica
KEGG pathway spar00470
Class: Metabolism > Metabolism of other amino acids
